Pathway: Bacterial secretion system - Halopseudomonas sp. SMJS2
KEGG pathway hasm03070
Organism: Halopseudomonas sp. SMJS2 (Prokaryotes > Bacteria > other Gammaproteobacteria > Halopseudomonas)
Projected from a reference pathway through KEGG orthologs, so not all of it need apply to this organism.
Class: Environmental Information Processing > Membrane transport

[Genes]
- QAO71_04820: TolC family outer membrane protein [K12340]
- gspD (QAO71_11825): (GenBank) type II secretion system secretin GspD [K02453]
- gspC (QAO71_11830): (GenBank) type II secretion system protein GspC [K02452]
- gspF (QAO71_11815): (GenBank) type II secretion system inner membrane protein GspF [K02455]
- gspG (QAO71_11810): (GenBank) type II secretion system major pseudopilin GspG [K02456]
- QAO71_11805: GspH/FimT family protein [K02457]
- gspI (QAO71_11800): (GenBank) type II secretion system minor pseudopilin GspI [K02458]
- gspJ (QAO71_11795): (GenBank) type II secretion system minor pseudopilin GspJ [K02459]
- QAO71_11790: type II secretion system protein GspK [K02460]
- gspL (QAO71_11785): (GenBank) type II secretion system protein GspL [K02461]
- QAO71_11780: type II secretion system protein M [K02462]
- gspE (QAO71_11820): (GenBank) type II secretion system ATPase GspE [K02454; EC 7.4.2.8]
- QAO71_14000: GspE/PulE family protein [K02454; EC 7.4.2.8]
- secD (QAO71_13620): (GenBank) protein translocase subunit SecD [K03072]
- secE (QAO71_01280): (GenBank) preprotein translocase subunit SecE [K03073]
- secG (QAO71_02130): (GenBank) preprotein translocase subunit SecG [K03075]
- secY (QAO71_01445): (GenBank) preprotein translocase subunit SecY [K03076]
- yajC (QAO71_13625): (GenBank) preprotein translocase subunit YajC [K03210]
- secA (QAO71_13225): (GenBank) preprotein translocase subunit SecA [K03070; EC 7.4.2.8]
- secB (QAO71_15135): (GenBank) protein-export chaperone SecB [K03071]
- ffh (QAO71_03605): (GenBank) signal recognition particle protein [K03106; EC 3.6.5.4]
- tatC (QAO71_01120): (GenBank) twin-arginine translocase subunit TatC [K03118]
- virB5 (QAO71_15005): (GenBank) P-type DNA transfer protein VirB5 [K03200]
- QAO71_14990: type IV secretion system protein [K03201]
- tssI (QAO71_02945): (GenBank) type VI secretion system tip protein TssI/VgrG [K11904]
- QAO71_03965: type VI secretion system tip protein VgrG [K11904]
- QAO71_02940: Hcp family type VI secretion system effector [K11903]
- tssJ (QAO71_06105): (GenBank) type VI secretion system lipoprotein TssJ [K11906]
- tssM (QAO71_06090): (GenBank) type VI secretion system membrane subunit TssM [K11891]
- icmH (QAO71_06095): (GenBank) type IVB secretion system protein IcmH/DotU [K11892]
- QAO71_06085: protein phosphatase 2C domain-containing protein [K11915; EC 3.1.3.16]
